Pathway: Lysine degradation - Paracoccus homiensis
KEGG pathway phoi00310
Organism: Paracoccus homiensis (Prokaryotes > Bacteria > Alphaproteobacteria > Paracoccus)
The steps and any description are KEGG's general ones. This genome's genes are matched to them by orthology.
Only part of this genome's gene assignments is listed here.
Class: Metabolism > Amino acid metabolism

## Reactions
Crotonoyl-CoA => (S)-3-Hydroxybutanoyl-CoA. (S)-3-Hydroxybutanoyl-CoA <=> Crotonoyl-CoA + H2O (R03026, EC 4.2.1.17). Catalysed by 3-hydroxyacyl-CoA dehydrogenase / enoyl-CoA hydratase / 3-hydroxybutyryl-CoA epimerase: ACLISE_08970.
(S)-3-Hydroxybutanoyl-CoA <=> Acetoacetyl-CoA. (S)-3-Hydroxybutanoyl-CoA + NAD+ <=> Acetoacetyl-CoA + NADH + H+ (R01975, EC 1.1.1.35). Catalysed by 3-hydroxyacyl-CoA dehydrogenase / enoyl-CoA hydratase / 3-hydroxybutyryl-CoA epimerase: ACLISE_08970.
[Dihydrolipoyllysine-residue succinyltransferase] S-glutaryldihydrolipoyllysine => Glutaryl-CoA. Glutaryl-CoA + Enzyme N6-(dihydrolipoyl)lysine <=> CoA + [Dihydrolipoyllysine-residue succinyltransferase] S-glutaryldihydrolipoyllysine (R02571, EC 2.3.1.61). Catalysed by 2-oxoglutarate dehydrogenase E2 component (dihydrolipoamide succinyltransferase): odhB (ACLISE_07380).
Enzyme N6-(dihydrolipoyl)lysine => Enzyme N6-(lipoyl)lysine. Enzyme N6-(dihydrolipoyl)lysine + NAD+ <=> Enzyme N6-(lipoyl)lysine + NADH + H+ (R07618, EC 1.8.1.4). Catalysed by dihydrolipoyl dehydrogenase: lpdA (ACLISE_07400), lpdA (ACLISE_08525).
D-Lysine <=> 6-Amino-2-oxohexanoate. D-Lysine + 2-Oxo acid <=> 6-Amino-2-oxohexanoate + D-Amino acid (R02851, EC 2.6.1.21). Catalysed by D-alanine transaminase: ACLISE_05025.
